L-lysine biosynthesis via DAP pathway in Trinickia caryophylli

Class: Amino-acid biosynthesis. Proteins placed by automatic annotation (unreviewed entries).

Sub-pathway: (S)-tetrahydrodipicolinate from L-aspartate
Step 1 of 4: aspartate kinase (EC 2.7.2.4). Genes: SAMN06295900_103185 (A0A1X7DGY8)
  L-aspartate + ATP = 4-phospho-L-aspartate + ADP [RHEA:23776]
Step 2 of 4: aspartate-semialdehyde dehydrogenase (EC 1.2.1.11). Genes: asd (SAMN06295900_105392, A0A1X7EH10)
  L-aspartate 4-semialdehyde + phosphate + NADP(+) = 4-phospho-L-aspartate + NADPH + H(+) [RHEA:24284]
Step 3 of 4: 4-hydroxy-tetrahydrodipicolinate synthase (EC 4.3.3.7). Genes: dapA (SAMN06295900_103146, A0A1X7DFY6), dapA (SAMN06295900_10586, A0A1X7E965), dapA (SAMN06295900_12414, A0A1X7H8Z5)
  L-aspartate 4-semialdehyde + pyruvate = (2S,4S)-4-hydroxy-2,3,4,5-tetrahydrodipicolinate + H2O + H(+) [RHEA:34171]
Step 4 of 4: 4-hydroxy-tetrahydrodipicolinate reductase (EC 1.17.1.8). Genes: dapB (SAMN06295900_10192, A0A1X7CAW4)
  (S)-2,3,4,5-tetrahydrodipicolinate + NADP(+) + H2O = (2S,4S)-4-hydroxy-2,3,4,5-tetrahydrodipicolinate + NADPH + H(+) [RHEA:35331]
  (S)-2,3,4,5-tetrahydrodipicolinate + NAD(+) + H2O = (2S,4S)-4-hydroxy-2,3,4,5-tetrahydrodipicolinate + NADH + H(+) [RHEA:35323]

Sub-pathway: LL-2,6-diaminopimelate from (S)-tetrahydrodipicolinate (succinylase route)
Step 1 of 3: 2,3,4,5-tetrahydropyridine-2,6-dicarboxylate N-succinyltransferase (EC 2.3.1.117). Genes: dapD (SAMN06295900_103312, A0A1X7DJG8)
  (S)-2,3,4,5-tetrahydrodipicolinate + succinyl-CoA + H2O = (S)-2-succinylamino-6-oxoheptanedioate + CoA [RHEA:17325]
Step 3 of 3: succinyl-diaminopimelate desuccinylase (EC 3.5.1.18). Genes: dapE (SAMN06295900_103310, A0A1X7DJF7)
  N-succinyl-(2S,6S)-2,6-diaminopimelate + H2O = (2S,6S)-2,6-diaminopimelate + succinate [RHEA:22608]

Sub-pathway: DL-2,6-diaminopimelate from LL-2,6-diaminopimelate
Step 1 of 1: diaminopimelate epimerase (EC 5.1.1.7). Genes: dapF (SAMN06295900_108115, A0A1X7FA56)
  (2S,6S)-2,6-diaminopimelate = meso-2,6-diaminopimelate [RHEA:15393]

Sub-pathway: L-lysine from DL-2,6-diaminopimelate
Step 1 of 1: diaminopimelate decarboxylase (EC 4.1.1.20). Genes: lysA (SAMN06295900_107176, A0A1X7F5P9)
  meso-2,6-diaminopimelate + H(+) = L-lysine + CO2 [RHEA:15101]
